NAD(+) biosynthesis in Roseiflexus castenholzii DSM 13941

Class: Cofactor biosynthesis. Proteins placed by automatic annotation (unreviewed entries).

Sub-pathway: NAD(+) from deamido-NAD(+) (L-Gln route)
Step 1 of 1: NAD(+) synthase (glutamine-hydrolyzing) (EC 6.3.5.1). Genes: nadE (Rcas_2204, A7NLB4)
  deamido-NAD(+) + L-glutamine + ATP + H2O = L-glutamate + AMP + diphosphate + NAD(+) + H(+) [RHEA:24384]

Sub-pathway: NAD(+) from deamido-NAD(+) (ammonia route)
Step 1 of 1: NAD(+) synthase (EC 6.3.1.5). Genes: nadE (Rcas_0488, A7NGM5)
  deamido-NAD(+) + NH4(+) + ATP = AMP + diphosphate + NAD(+) + H(+) [RHEA:21188]

Sub-pathway: iminoaspartate from L-aspartate (oxidase route)
Step 1 of 1: L-aspartate oxidase (EC 1.4.3.16). Genes: Rcas_1003 (A7NI14)
  L-aspartate + O2 = iminosuccinate + H2O2 [RHEA:25876]

Sub-pathway: quinolinate from L-kynurenine
Step 2 of 3: kynureninase (EC 3.7.1.3). Genes: kynU (Rcas_0822, A7NHJ2)
  L-kynurenine + H2O = anthranilate + L-alanine + H(+) [RHEA:16813]
  3-hydroxy-L-kynurenine + H2O = 3-hydroxyanthranilate + L-alanine + H(+) [RHEA:25143]

Sub-pathway: quinolinate from iminoaspartate
Step 1 of 1: quinolinate synthase (EC 2.5.1.72). Genes: nadA (Rcas_1004, A7NI15)
  iminosuccinate + dihydroxyacetone phosphate = quinolinate + phosphate + 2 H2O + H(+) [RHEA:25888]

Sub-pathway: nicotinate D-ribonucleotide from quinolinate
Step 1 of 1: nicotinate-nucleotide diphosphorylase (carboxylating) (EC 2.4.2.19). Genes: Rcas_1005 (A7NI16)
  nicotinate beta-D-ribonucleotide + CO2 + diphosphate = quinolinate + 5-phospho-alpha-D-ribose 1-diphosphate + 2 H(+) [RHEA:12733]
